Regulon: L484_009546 targets
Species: Morus notabilis
Database: PlantRegMap
Method: promoter scan with the factor's binding motif, no further support

Genes with the motif in their promoter (530):
BTB/POZ, L484_000059, L484_000118, L484_000174, L484_000230, L484_000479, L484_000571, L484_000702, L484_001030, L484_001038, L484_001131, L484_001136, L484_001209, L484_001270, L484_001314, L484_001316, L484_001321, L484_001424, L484_001542, L484_001747, L484_001886, L484_001912, L484_001913, L484_001925, L484_001934,
L484_001992, L484_002092, L484_002350, L484_002436, L484_002438, L484_002615, L484_002683, L484_002710, L484_002783, L484_002804, L484_002831, L484_002846, L484_002850, L484_002901, L484_002913, L484_002942, L484_002991, L484_003070, L484_003087, L484_003140, L484_003247, L484_003255, L484_003293, L484_003294, L484_003305,
L484_003319, L484_003378, L484_003572, L484_003657, L484_003706, L484_003788, L484_003836, L484_003846, L484_003859, L484_003943, L484_004051, L484_004083, L484_004176, L484_004275, L484_004400, L484_004448, L484_004524, L484_004574, L484_004575, L484_004658, L484_004663, L484_004676, L484_004678, L484_004727, L484_004770,
L484_004795, L484_004796, L484_004878, L484_004949, L484_005024, L484_005045, L484_005050, L484_005186, L484_005201, L484_005226, L484_005461, L484_005579, L484_005647, L484_005734, L484_005796, L484_005874, L484_005924, L484_006032, L484_006034, L484_006247, L484_006284, L484_006334, L484_006349, L484_006470, L484_006509,
L484_006599, L484_006617, L484_006700, L484_006712, L484_006739, L484_006740, L484_006741, L484_006812, L484_006817, L484_006823, L484_006845, L484_006930, L484_006935, L484_006963, L484_007184, L484_007198, L484_007243, L484_007315, L484_007335, L484_007371, L484_007462, L484_007479, L484_007494, L484_007501, L484_007546,
L484_007600, L484_007620, L484_007659, L484_007868, L484_007995, L484_008030, L484_008053, L484_008517, L484_008575, L484_008583, L484_008601, L484_008654, L484_008761, L484_008785, L484_008872, L484_008874, L484_008903, L484_008972, L484_008985, L484_009026, L484_009027, L484_009065, L484_009076, L484_009259, L484_009432,
L484_009555, L484_009621, L484_009622, L484_009631, L484_009659, L484_009724, L484_009783, L484_009852, L484_009924, L484_010018, L484_010035, L484_010113, L484_010180, L484_010316, L484_010344, L484_010359, L484_010475, L484_010487, L484_010523, L484_010547, L484_010558, L484_010563, L484_010593, L484_010687, L484_010765,
L484_010773, L484_010850, L484_010931, L484_010967, L484_010997, L484_010998, L484_011007, L484_011071, L484_011073, L484_011104, L484_011307, L484_011381, L484_011440, L484_011448, L484_011478, L484_011500, L484_011510, L484_011548, L484_011708, L484_011779, L484_011782, L484_011783, L484_011787, L484_011796, L484_011802,
L484_011813, L484_011817, L484_011824, L484_011842, L484_011904, L484_012052, L484_012064, L484_012076, L484_012093, L484_012099, L484_012146, L484_012176, L484_012215, L484_012300, L484_012327, L484_012345, L484_012405, L484_012408, L484_012458, L484_012470, L484_012563, L484_012582, L484_012590, L484_012596, L484_012718,
L484_012805, L484_012929, L484_012969, L484_012971, L484_012993, L484_013035, L484_013128, L484_013280, L484_013289, L484_013304, L484_013325, L484_013328, L484_013501, L484_013513, L484_013564, L484_013565, L484_013719, L484_013765, L484_013843, L484_013955, L484_014052, L484_014053, L484_014060, L484_014062, L484_014206,
L484_014336, L484_014430, L484_014490, L484_014522, L484_014657, L484_014658, L484_014659, L484_014704, L484_014706, L484_014707, L484_014719, L484_014760, L484_014763, L484_014823, L484_014837, L484_014848, L484_014886, L484_014938, L484_014940, L484_014965, L484_014997, L484_015024, L484_015061, L484_015070, L484_015097,
L484_015158, L484_015173, L484_015240, L484_015278, L484_015434, L484_015439, L484_015490, L484_015497, L484_015635, L484_015645, L484_015683, L484_015692, L484_015734, L484_015737, L484_015761, L484_015828, L484_015849, L484_015881, L484_015897, L484_015898, L484_015978, L484_016017, L484_016048, L484_016150, L484_016152,
L484_016210, L484_016218, L484_016303, L484_016314, L484_016349, L484_016353, L484_016357, L484_016397, L484_016398, L484_016512, L484_016556, L484_016579, L484_016603, L484_016642, L484_016723, L484_016725, L484_016783, L484_016784, L484_016796, L484_016883, L484_016889, L484_016894, L484_016965, L484_016972, L484_016973,
L484_016988, L484_017059, L484_017234, L484_017235, L484_017260, L484_017320, L484_017326, L484_017342, L484_017366, L484_017471, L484_017479, L484_017547, L484_017559, L484_017634, L484_017640, L484_017671, L484_017688, L484_017727, L484_017897, L484_017902, L484_017911, L484_017924, L484_018039, L484_018051, L484_018228,
L484_018239, L484_018383, L484_018427, L484_018464, L484_018549, L484_018588, L484_018759, L484_018913, L484_018927, L484_018928, L484_018945, L484_018950, L484_018967, L484_018995, L484_019145, L484_019249, L484_019263, L484_019282, L484_019383, L484_019642, L484_019711, L484_019798, L484_019882, L484_019883, L484_019911,
L484_019950, L484_019964, L484_020053, L484_020073, L484_020076, L484_020184, L484_020450, L484_020469, L484_020498, L484_020499, L484_020513, L484_020540, L484_020747, L484_020766, L484_020781, L484_020787, L484_020823, L484_020956, L484_020980, L484_021065, L484_021160, L484_021379, L484_021508, L484_021520, L484_021537,
L484_021538, L484_021570, L484_021659, L484_021712, L484_021825, L484_021840, L484_021931, L484_022011, L484_022072, L484_022075, L484_022077, L484_022176, L484_022314, L484_022317, L484_022347, L484_022502, L484_022521, L484_022542, L484_022599, L484_022601, L484_022641, L484_022650, L484_022702, L484_023089, L484_023097,
L484_023107, L484_023129, L484_023161, L484_023273, L484_023291, L484_023297, L484_023381, L484_023433, L484_023500, L484_023547, L484_023664, L484_023680, L484_023724, L484_023841, L484_023842, L484_023904, L484_024027, L484_024038, L484_024044, L484_024086, L484_024225, L484_024316, L484_024351, L484_024410, L484_024424,
L484_024453, L484_024628, L484_024671, L484_024683, L484_024788, L484_024932, L484_024945, L484_024987, L484_025023, L484_025029, L484_025168, L484_025182, L484_025201, L484_025215, L484_025269, L484_025279, L484_025302, L484_025348, L484_025351, L484_025420, L484_025631, L484_025644, L484_025667, L484_025717, L484_025777,
L484_025830, L484_025831, L484_025841, L484_025842, L484_026039, L484_026042, L484_026048, L484_026049, L484_026050, L484_026183, L484_026204, L484_026208, L484_026257, L484_026309, L484_026326, L484_026370, L484_026424, L484_026514, L484_026538, L484_026662, L484_026716, L484_026737, L484_026773, L484_026922, L484_026944,
L484_026974, L484_027069, L484_027074, L484_027114, L484_027154, L484_027191, L484_027287, L484_027326, L484_027434, L484_027456, L484_027532, L484_027569, L484_027574, L484_027580, L484_027581, L484_027591, L484_027635, L484_027774, L484_027794, L484_027897, L484_027930, L484_028000, L484_028005, L484_028032, L484_028058,
L484_028090, Peptidyl-prolyl, Probable, Retrovirus-related, UDP-glycosyltransferase
